MapMan bin: Coenzyme metabolism > iron-sulfur cluster assembly machinery > mitochondrial ISC system > assembly phase > assembly factor (ISD11)
Species: Actinidia chinensis
Database: MapMan bin assignment (PLAZA 5.0)
Identifier: 7.11.2.1.4
Parent bin: Coenzyme metabolism > iron-sulfur cluster assembly machinery > mitochondrial ISC system > assembly phase

Genes assigned to this bin (2):
- Actinidia04845
- Actinidia09247
